# estExt_fgenesh1_pg.C_Chr_90297 targets

Organism: Ostreococcus lucimarinus
Source: PlantRegMap
Method: promoter scan with the factor's binding motif, no further support

Genes with the motif in their promoter (1058):
eugene.1600010152 gwEuk.9.570.1 eugene.0900010102 eugene.0400010274 eugene1.1.0200012680 fgenesh1_pg.C_Chr_18000031 eugene.1500010016 e_gwEuk.20.237.1 ost_08_011_061 ost_03_011_107 estExt_fgenesh1_pg.C_Chr_150176 eugene.0600010425 eugene.1400010209 gwEuk.1.659.1 eugene.0300010589 eugene.1500010112 fgenesh1_pg.C_Chr_16000040 e_gwEuk.1.315.1 eugene.1600010117 fgenesh1_pg.C_Chr_14000228 e_gwEuk.14.172.1 fgenesh1_pg.C_Chr_12000128 fgenesh1_pg.C_Chr_2000201 eugene1.1.0200012080 fgenesh1_pg.C_Chr_7000286
e_gwEuk.2.483.1 ost_03_007_084 e_gwEuk.2.55.1 estExt_fgenesh1_pg.C_Chr_20253 ost_20_003_107 ost_19_001_090 eugene.0100010148 eugene.0800010251 gwEuk.20.339.1 eugene.2000010038 eugene.1700010208 estExt_Genewise_ext.C_Chr_180010 eugene.2100010165 eugene.1700010103 e_gwEuk.9.42.1 eugene.1100010194 eugene.0300010452 eugene.0600010112 gwEuk.13.321.1 eugene1.1.0200013010 eugene.0400010151 eugene.1300010289 fgenesh1_pg.C_Chr_21000123 eugene.1000010042 estExt_Genewise_ext.C_Chr_20127
eugene.0900010062 eugene.0500010462 eugene.0800010016 eugene.0200010330 eugene.0200010164 gwEuk.3.624.1 fgenesh1_pg.C_Chr_21000113 ost_16_005_008 ost_14_004_107 estExt_fgenesh1_pg.C_Chr_120220 e_gwEuk.3.479.1 estExt_fgenesh1_pg.C_Chr_180027 eugene.2000010098 gwEuk.4.558.1 estExt_Genewise_ext.C_Chr_50545 fgenesh1_pg.C_Chr_4000194 ost_14_007_084 eugene.1900010074 ost_06_003_143 e_gwEuk.3.609.1 gwEuk.2.176.1 gwEuk.15.264.1 e_gwEuk.20.444.1 fgenesh1_pg.C_Chr_12000170 eugene.0200010307
eugene.1200010076 fgenesh1_pg.C_Chr_14000181 eugene.0400010449 eugene.1200010272 eugene.1100010316 eugene.0100010607 fgenesh1_pg.C_Chr_15000150 eugene.2000010085 estExt_fgenesh1_pg.C_Chr_40211 eugene.0200010252 eugene.0200010362 e_gwEuk.8.572.1 gwEuk.1.597.1 eugene1.1.0200011900 fgenesh1_pg.C_Chr_1000156 e_gwEuk.3.514.1 e_gwEuk.5.229.1 ost_02_022_085 eugene.0100010193 gwEuk.1.548.1 e_gwEuk.1.102.1 gwEuk.16.11.1 eugene1.1.0200011960 gwEuk.15.133.1 fgenesh1_pg.C_Chr_18000017
eugene.0200010300 ost_03_002_013 e_gwEuk.14.429.1 eugene.0900010022 e_gwEuk.8.554.1 eugene.1000010325 ost_15_004_018 eugene.0200010217 eugene.2000010178 gwEuk.10.348.1 fgenesh1_pg.C_Chr_6000175 e_gwEuk.17.77.1 ost_20_008_070 fgenesh1_pg.C_Chr_7000316 eugene.1200010221 eugene.0200010186 ost_10_011_030 ost_08_001_056 eugene1.1.0200012380 eugene.0100010425 fgenesh1_pm.C_Chr_7000020 eugene.1300010144 e_gwEuk.9.410.1 eugene.1800010020 eugene.0700010159
fgenesh1_pg.C_Chr_1000228 fgenesh1_pg.C_Chr_8000153 eugene.1700010071 eugene.1400010161 gwEuk.15.228.1 estExt_fgenesh1_pm.C_Chr_30068 estExt_fgenesh1_pg.C_Chr_120001 e_gwEuk.5.521.1 estExt_fgenesh1_pg.C_Chr_170071 eugene.0300010254 eugene.1700010083 ost_12_012_084 eugene.1900010021 eugene.2100010032 e_gwEuk.2.144.1 eugene1.1.0200012110 ost_01_001_100 e_gwEuk.2.155.1 eugene.0500010239 eugene.1400010263 gwEuk.11.165.1 ost_01_026_104 ost_11_012_038 e_gwEuk.11.183.1 estExt_fgenesh1_pg.C_Chr_120013
e_gwEuk.12.230.1 gwEuk.6.539.1 eugene.0300010253 gwEuk.1.652.1 eugene.0500010419 gwEuk.10.61.1 gwEuk.4.591.1 eugene.1400010264 eugene.2100010018 eugene1.1.0200011810 estExt_fgenesh1_pg.C_Chr_110172 fgenesh1_pg.C_Chr_11000197 eugene1.1.0200013000 e_gwEuk.5.267.1 ost_04_022_079 e_gwEuk.10.147.1 eugene.2000010075 C_Chr_12000103 fgenesh1_pg.C_Chr_4000209 eugene.0300010381 e_gwEuk.7.265.1 eugene.0100010614 eugene.0300010522 eugene1.1.0200012650 eugene1.1.0200012200
eugene.1000010269 eugene.0500010098 ost_06_003_059 e_gwEuk.12.171.1 e_gwEuk.1.391.1 ost_05_004_123 eugene.0100010383 gwEuk.16.330.1 estExt_fgenesh1_pg.C_Chr_20172 eugene.1000010136 ost_07_018_100 eugene.0300010154 estExt_Genewise_ext.C_Chr_20402 e_gwEuk.1.266.1 estExt_GenewiseEukaryote.C_Chr_20345 estExt_Genewise_ext.C_Chr_30596 fgenesh1_pg.C_Chr_12000104 gwEuk.9.515.1 estExt_GenewiseEukaryote.C_Chr_60163 C_Chr_9000031 fgenesh1_pg.C_Chr_13000003 e_gwEuk.13.52.1 ost_05_019_100 eugene1.1.0200012090 eugene1.1.0200011950
eugene.0800010242 eugene.0700010323 e_gwEuk.11.28.1 estExt_fgenesh1_pg.C_Chr_30159 fgenesh1_pg.C_Chr_11000209 eugene.0800010050 fgenesh1_pg.C_Chr_1000364 gwEuk.11.77.1 gwEuk.8.458.1 eugene.0700010418 fgenesh1_pg.C_Chr_1000218 gwEuk.14.384.1 estExt_Genewise_ext.C_Chr_10878 gwEuk.9.319.1 fgenesh1_pg.C_Chr_1000323 fgenesh1_pg.C_Chr_5000358 gwEuk.13.377.1 ost_07_018_050 eugene1.1.0200012880 e_gwEuk.5.353.1 fgenesh1_pg.C_Chr_15000046 eugene.0600010389 estExt_fgenesh1_pg.C_Chr_200117 eugene.0200010246 e_gwEuk.14.120.1
ost_16_003_067 fgenesh1_pg.C_Chr_3000202 eugene.1200010012 eugene.1500010222 eugene.0200010361 eugene.0100010483 estExt_fgenesh1_pg.C_Chr_40088 estExt_GenewiseEukaryote.C_Chr_10290 gwEuk.14.114.1 eugene.0300010209 eugene.0400010068 eugene.0200010281 eugene.1800010082 eugene.2000010082 ost_16_002_051 eugene.1700010206 eugene.0700010293 eugene.0200010205 eugene.0600010057 gwEuk.8.383.1 fgenesh1_pg.C_Chr_20000115 eugene.0600010412 estExt_fgenesh1_pg.C_Chr_20158 eugene.0100010679 ost_10_007_123
ost_06_017_064 eugene1.1.0200011940 eugene.0300010473 e_gwEuk.3.328.1 gwEuk.11.359.1 eugene.1200010100 eugene.0200010226 gwEuk.5.597.1 eugene1.1.0200012930 gwEuk.8.324.1 eugene.1300010004 eugene.0100010308 ost_05_004_070 fgenesh1_pg.C_Chr_9000153 eugene.2000010037 fgenesh1_pg.C_Chr_15000083 eugene.1700010013 ost_21_005_083 eugene.0100010356 e_gwEuk.14.302.1 eugene.1600010235 estExt_Genewise_ext.C_Chr_40087 gwEuk.13.131.1 gwEuk.2.325.1 e_gwEuk.6.49.1
eugene1.1.0200012990 eugene.0800010146 gwEuk.2.570.1 fgenesh1_pg.C_Chr_2000144 ost_08_017_125 eugene.1200010065 eugene.0100010248 eugene.0600010404 eugene.0700010308 eugene1.1.0200012260 fgenesh1_pg.C_Chr_2000307 eugene1.1.0200012690 gwEuk.14.286.1 estExt_fgenesh1_pg.C_Chr_10002 gwEuk.20.15.1 eugene1.1.0200010860 estExt_fgenesh1_pg.C_Chr_70080 ost_01_006_078 e_gwEuk.12.467.1 eugene.0100010472 C_Chr_5000173 fgenesh1_pg.C_Chr_5000153 ost_06_020_035 eugene.1400010221 e_gwEuk.8.104.1
eugene.0300010019 eugene.1100010315 estExt_fgenesh1_pg.C_Chr_10005 eugene.0700010054 e_gwEuk.20.163.1 eugene.1800010030 estExt_Genewise_ext.C_Chr_160307 eugene.0100010386 gwEuk.7.568.1 e_gwEuk.7.421.1 fgenesh1_pg.C_Chr_13000019 e_gwEuk.15.291.1 gwEuk.16.173.1 eugene.0100010141 eugene.0500010299 eugene.0800010010 e_gwEuk.16.59.1 fgenesh1_pg.C_Chr_5000362 C_Chr_6000036 fgenesh1_pg.C_Chr_19000031 estExt_GenewiseEukaryote.C_Chr_90003 estExt_fgenesh1_pg.C_Chr_50328 eugene.1100010189 eugene.1000010328 eugene.0100010127
eugene.1500010034 ost_09_006_048 ost_16_006_026 eugene.1700010038 fgenesh1_pg.C_Chr_5000242 fgenesh1_pg.C_Chr_10000167 eugene.1900010007 e_gwEuk.1.643.1 eugene.0200010263 eugene.0700010143 C_Chr_6000058 gwEuk.21.212.1 eugene1.1.0200012750 eugene.1300010115 eugene.0700010357 eugene.0300010453 gwEuk.5.447.1 estExt_GenewiseEukaryote.C_Chr_40042 gwEuk.7.444.1 estExt_GenewiseEukaryote.C_Chr_20348 eugene.1200010016 estExt_GenewiseEukaryote.C_Chr_50264 eugene.0300010515 eugene.0800010330 eugene.0500010354
eugene1.1.0200012370 eugene.0600010005 gwEuk.20.385.1 fgenesh1_pg.C_Chr_9000017 eugene.1600010183 eugene.0100010306 fgenesh1_pm.C_Chr_10000021 e_gwEuk.8.606.1 eugene.0400010288 e_gwEuk.15.271.1 e_gwEuk.2.71.1 gwEuk.5.253.1 ost_14_013_033 fgenesh1_pg.C_Chr_20000236 eugene.1500010230 eugene.0200010333 eugene.1500010022 gwEuk.11.143.1 ost_11_009_044 eugene.0100010633 eugene.0400010095 estExt_Genewise_ext.C_Chr_100439 e_gwEuk.16.135.1 ost_20_004_072 eugene.1000010270
eugene.0400010273 eugene1.1.0200012470 C_Chr_1000016 estExt_GenewiseEukaryote.C_Chr_210108 eugene.0100010670 eugene.0400010456 gwEuk.2.49.1 eugene.1000010275 eugene.1300010174 eugene.1300010274 fgenesh1_pg.C_Chr_15000142 gwEuk.9.546.1 eugene.1200010087 eugene.0100010440 estExt_Genewise_ext.C_Chr_20541 gwEuk.1.723.1 e_gwEuk.16.103.1 gwEuk.4.373.1 estExt_Genewise_ext.C_Chr_120446 ost_07_007_029 eugene.0400010212 eugene.1600010059 eugene.0900010086 gwEuk.7.172.1 fgenesh1_pg.C_Chr_7000281
e_gwEuk.3.217.1 eugene.0200010286 gwEuk.8.395.1 eugene.0400010091 fgenesh1_pg.C_Chr_11000011 eugene.0300010406 eugene.0200010342 estExt_Genewise_ext.C_Chr_210146 gwEuk.3.550.1 gwEuk.3.699.1 eugene.0700010335 fgenesh1_pg.C_Chr_4000062 e_gwEuk.21.148.1 eugene.0800010331 eugene.0300010447 eugene.0100010569 estExt_fgenesh1_pg.C_Chr_20173 eugene.2000010263 eugene.0200010224 eugene1.1.0200012530 fgenesh1_pm.C_Chr_13000055 eugene.1300010067 estExt_Genewise_ext.C_Chr_40547 eugene.0800010083 ost_14_012_041
eugene.0100010516 eugene.1500010069 estExt_Genewise_ext.C_Chr_20463 e_gwEuk.16.28.1 eugene.0200010172 eugene.0800010205 eugene.0500010008 eugene1.1.0200012465 e_gwEuk.3.515.1 e_gwEuk.17.218.1 fgenesh1_pg.C_Chr_1000017 eugene.1100010237 fgenesh1_pg.C_Chr_11000243 fgenesh1_pg.C_Chr_4000019 estExt_fgenesh1_pg.C_Chr_210051 eugene1.1.0200012700 fgenesh1_pg.C_Chr_15000038 gwEuk.6.142.1 eugene.1000010123 e_gwEuk.12.480.1 fgenesh1_pg.C_Chr_3000182 estExt_Genewise_ext.C_Chr_60063 fgenesh1_pg.C_Chr_12000127 fgenesh1_pg.C_Chr_5000355 eugene.1400010325
gwEuk.19.107.1 eugene.1200010170 gwEuk.6.474.1 ost_16_007_016 gwEuk.11.104.1 eugene.0100010671 eugene.0100010498 fgenesh1_pg.C_Chr_10000081 eugene.1000010043 eugene.1800010034 fgenesh1_pg.C_Chr_1000378 estExt_GenewiseEukaryote.C_Chr_50095 e_gwEuk.2.402.1 eugene1.1.0200012190 estExt_Genewise_ext.C_Chr_60515 gwEuk.14.459.1 e_gwEuk.13.235.1 fgenesh1_pg.C_Chr_12000099 e_gwEuk.1.471.1 e_gwEuk.5.39.1 eugene.1500010017 gwEuk.3.587.1 eugene.0200010194 e_gwEuk.11.293.1 eugene.1400010241
eugene.0500010005 eugene.1800010019 gwEuk.15.260.1 fgenesh1_pg.C_Chr_10000203 eugene.0300010172 ost_01_029_042 gwEuk.3.734.1 eugene.0900010176 eugene.0200010420 fgenesh1_pm.C_Chr_21000014 ost_19_001_023 e_gwEuk.3.87.1 e_gwEuk.14.360.1 eugene.0700010267 ost_11_004_019 eugene.1100010256 fgenesh1_pg.C_Chr_7000270 eugene.1300010212 eugene.0900010099 estExt_fgenesh1_pg.C_Chr_20154 eugene.0400010011 fgenesh1_pm.C_Chr_16000016 e_gwEuk.9.453.1 ost_04_019_103 eugene.1100010147
eugene1.1.0200012360 eugene.0100010028 eugene.0900010098 estExt_GenewiseEukaryote.C_Chr_100130 eugene.0900010226 eugene.0700010194 fgenesh1_pg.C_Chr_6000209 ost_18_003_017 eugene1.1.0200012860 ost_19_004_028 eugene.1700010195 eugene.0800010336 fgenesh1_pg.C_Chr_8000293 estExt_fgenesh1_pg.C_Chr_20221 eugene.1900010039 gwEuk.6.551.1 eugene.1000010061 ost_14_012_040 fgenesh1_pg.C_Chr_6000268 eugene.2000010207 ost_01_007_035 eugene1.1.0200013060 eugene.0300010251 eugene.2000010297 C_Chr_10000071
estExt_fgenesh1_pg.C_Chr_20159 eugene.0200010301 eugene.0700010345 gwEuk.14.252.1 fgenesh1_pg.C_Chr_2000239 C_Chr_12000088 fgenesh1_pg.C_Chr_8000208 eugene.0800010256 eugene.1000010120 estExt_Genewise_ext.C_Chr_120393 ost_05_014_108 estExt_GenewiseEukaryote.C_Chr_20080 eugene1.1.0200012390 eugene.0100010021 e_gwEuk.14.183.1 eugene.1100010298 eugene.1500010171 e_gwEuk.1.880.1 eugene.0800010314 estExt_fgenesh1_pg.C_Chr_100074 eugene.0300010048 eugene.1200010246 gwEuk.9.382.1 eugene1.1.0200012250 e_gwEuk.12.234.1
eugene.1800010077 e_gwEuk.5.330.1 estExt_Genewise_ext.C_Chr_20092 e_gwEuk.7.472.1 ost_16_010_016 fgenesh1_pg.C_Chr_9000114 estExt_fgenesh1_pg.C_Chr_140254 eugene.0500010120 gwEuk.3.331.1 estExt_fgenesh1_pg.C_Chr_70021 eugene.0400010093 ost_16_005_015 fgenesh1_pg.C_Chr_13000184 eugene.1100010210 e_gwEuk.8.195.1 fgenesh1_pg.C_Chr_6000099 eugene.1200010132 eugene1.1.0200013230 eugene.0200010249 e_gwEuk.3.343.1 gwEuk.20.460.1 fgenesh1_pg.C_Chr_15000198 estExt_fgenesh1_pg.C_Chr_10001 ost_01_018_078 eugene.0400010037
gwEuk.3.709.1 e_gwEuk.14.102.1 eugene1.1.0200013390 eugene.0200010374 eugene.0300010306 estExt_Genewise_ext.C_Chr_30483 ost_04_001_027 e_gwEuk.21.205.1 fgenesh1_pg.C_Chr_2000165 fgenesh1_pg.C_Chr_13000110 eugene.0200010250 e_gwEuk.1.854.1 eugene.1800010036 eugene1.1.0200013020 ost_07_003_044 e_gwEuk.10.231.1 eugene.1800010051 ost_20_003_073 fgenesh1_pg.C_Chr_7000179 e_gwEuk.3.358.1 fgenesh1_pg.C_Chr_16000054 fgenesh1_pg.C_Chr_15000039 fgenesh1_pm.C_Chr_7000015 e_gwEuk.5.28.1 fgenesh1_pg.C_Chr_9000302
fgenesh1_pg.C_Chr_1000155 eugene.0300010534 e_gwEuk.2.485.1 ost_04_015_055 e_gwEuk.18.4.1 ost_07_018_049 fgenesh1_pg.C_Chr_3000335 ost_13_002_023 eugene.1700010023 eugene.1200010159 eugene.1200010015 ost_11_006_003 e_gwEuk.7.348.1 estExt_fgenesh1_pg.C_Chr_80248 eugene.0900010056 e_gwEuk.13.341.1 fgenesh1_pg.C_Chr_12000095 eugene.1000010256 eugene.0900010003 e_gwEuk.9.412.1 estExt_fgenesh1_pg.C_Chr_70344 eugene.0200010442 eugene.1100010145 e_gwEuk.19.54.1 e_gwEuk.1.258.1
fgenesh1_pg.C_Chr_7000104 ost_03_008_082 eugene.0200010222 estExt_GenewiseEukaryote.C_Chr_30124 estExt_GenewiseEukaryote.C_Chr_70184 e_gwEuk.16.88.1 eugene.0700010407 eugene1.1.0200013420 gwEuk.11.457.1 gwEuk.20.73.1 ost_04_023_113 eugene1.1.0200012160 e_gwEuk.5.319.1 eugene.0100010272 fgenesh1_pg.C_Chr_8000020 eugene.0300010535 gwEuk.6.29.1 e_gwEuk.12.12.1 eugene.1300010082 eugene.1000010084 eugene.0100010305 eugene.0600010207 eugene.1600010060 fgenesh1_pm.C_Chr_1000052 ost_03_020_045
estExt_Genewise_ext.C_Chr_50305 eugene1.1.0200012620 eugene.1800010092 eugene.0100010514 estExt_fgenesh1_pg.C_Chr_50071 eugene.0900010141 gwEuk.9.598.1 fgenesh1_pg.C_Chr_20000019 fgenesh1_pg.C_Chr_5000139 e_gwEuk.2.696.1 eugene1.1.0200012740 estExt_fgenesh1_pg.C_Chr_20147 eugene.0400010385 e_gwEuk.12.165.1 fgenesh1_pg.C_Chr_13000002 e_gwEuk.8.362.1 IGO_eugene.1800010047 eugene.1800010032 eugene1.1.0200012570 estExt_fgenesh1_pg.C_Chr_200010 eugene1.1.0200013565 e_gwEuk.13.186.1 e_gwEuk.4.75.1 estExt_fgenesh1_pg.C_Chr_180043 eugene.0700010371
eugene.1900010023 ost_01_010_039 e_gwEuk.13.196.1 eugene1.1.0200012810 fgenesh1_pg.C_Chr_11000051 estExt_Genewise_ext.C_Chr_150334 eugene.0200010012 fgenesh1_pg.C_Chr_20000123 e_gwEuk.11.231.1 fgenesh1_pg.C_Chr_4000359 eugene1.1.0200012040 eugene.0400010226 eugene.1000010068 eugene.0900010336 fgenesh1_pg.C_Chr_20000116 fgenesh1_pg.C_Chr_16000152 gwEuk.12.215.1 eugene.0500010466 eugene.0200010192 eugene.0300010481 gwEuk.5.170.1 eugene.0400010090 e_gwEuk.5.505.1 C_Chr_6000163 eugene1.1.0200012460
fgenesh1_pg.C_Chr_2000322 e_gwEuk.6.415.1 eugene.0100010600 ost_05_016_091 fgenesh1_pg.C_Chr_8000292 e_gwEuk.3.549.1 eugene.0100010192 fgenesh1_pg.C_Chr_17000131 fgenesh1_pg.C_Chr_4000378 eugene.0100010434 eugene.1500010138 gwEuk.20.403.1 eugene1.1.0200013330 gwEuk.20.354.1 eugene.0200010425 eugene.2000010179 gwEuk.11.261.1 eugene.1600010031 e_gwEuk.16.48.1 eugene1.1.0200013360 eugene.0400010466 ost_06_010_052 eugene1.1.0200012210 eugene.0200010391 fgenesh1_pg.C_Chr_3000248
e_gwEuk.19.13.1 estExt_fgenesh1_pg.C_Chr_40093 estExt_Genewise_ext.C_Chr_140175 fgenesh1_pg.C_Chr_9000262 eugene.0700010077 gwEuk.4.426.1 eugene1.1.0200012420 gwEuk.4.467.1 e_gwEuk.14.371.1 e_gwEuk.20.365.1 estExt_fgenesh1_pg.C_Chr_140175 eugene.0400010082 ost_15_005_112 gwEuk.12.311.1 fgenesh1_pg.C_Chr_16000091 ost_16_011_010 eugene.1200010211 e_gwEuk.6.705.1 eugene.1400010222 gwEuk.12.181.1 ost_03_010_052 ost_16_009_112 eugene.0700010461 eugene.1500010202 e_gwEuk.16.22.1
estExt_Genewise_ext.C_Chr_130101 eugene1.1.0200012450 eugene.0100010432 gwEuk.7.51.1 fgenesh1_pg.C_Chr_6000015 eugene.1600010078 eugene.0700010193 ost_21_004_048 eugene.0700010342 estExt_fgenesh1_pg.C_Chr_110122 e_gwEuk.20.328.1 ost_01_001_043 ost_13_009_105 C_Chr_12000100 eugene.0700010219 eugene.1400010065 fgenesh1_pg.C_Chr_2000258 eugene.0600010133 gwEuk.10.182.1 eugene.0200010426 eugene.1100010221 eugene.0200010492 e_gwEuk.7.551.1 estExt_fgenesh1_pg.C_Chr_120147 gwEuk.7.594.1
eugene.0100010029 fgenesh1_pm.C_Chr_1000044 ost_10_001_067 e_gwEuk.12.19.1 estExt_fgenesh1_pg.C_Chr_50023 eugene.1700010135 e_gwEuk.8.54.1 eugene.0900010117 eugene.0300010201 eugene.1500010133 e_gwEuk.11.388.1 ost_02_003_034 eugene.1300010234 e_gwEuk.1.826.1 eugene1.1.0200013050 gwEuk.3.577.1 eugene.0200010227 e_gwEuk.6.238.1 eugene.0300010028 eugene1.1.0200013070 eugene.1800010017 fgenesh1_pg.C_Chr_1000219 e_gwEuk.8.253.1 fgenesh1_pm.C_Chr_6000070 estExt_GenewiseEukaryote.C_Chr_170056
ost_05_010_055 ost_02_015_003 eugene.1700010009 e_gwEuk.6.567.1 fgenesh1_pg.C_Chr_3000428 eugene.0700010264 e_gwEuk.2.405.1 eugene.0200010086 eugene.0300010155 estExt_fgenesh1_pg.C_Chr_160056 gwEuk.9.323.1 eugene1.1.0200012430 estExt_fgenesh1_pg.C_Chr_90184 eugene.0800010204 gwEuk.4.585.1 eugene.1000010090 gwEuk.6.4.1 eugene.0100010641 estExt_fgenesh1_pg.C_Chr_100263 e_gwEuk.2.432.1 eugene.0600010297 e_gwEuk.9.590.1 estExt_Genewise_ext.C_Chr_200015 ost_19_004_004 ost_01_020_121
eugene.0700010106 eugene.0400010147 eugene.1000010157 fgenesh1_pg.C_Chr_2000224 fgenesh1_pg.C_Chr_21000050 eugene.1700010043 ost_07_007_092 ost_04_003_098 ost_13_002_103 e_gwEuk.11.483.1 eugene.0200010440 fgenesh1_pg.C_Chr_1000457 estExt_Genewise_ext.C_Chr_50318 estExt_fgenesh1_pg.C_Chr_90216 fgenesh1_pg.C_Chr_12000158 eugene.1500010129 eugene.0400010516 eugene1.1.0200011920 e_gwEuk.1.272.1 fgenesh1_pg.C_Chr_1000194 ost_10_007_032 eugene1.1.0200012900 gwEuk.11.364.1 ost_09_016_016 eugene1.1.0200013310
eugene.0300010445 eugene.0300010007 estExt_GenewiseEukaryote.C_Chr_120084 eugene.1200010228 estExt_Genewise_ext.C_Chr_160282 eugene.0200010251 eugene.0200010290 ost_06_005_106 e_gwEuk.13.157.1 ost_20_004_035 gwEuk.16.125.1 eugene1.1.0200012301 eugene.0400010159 eugene.1800010069 eugene.0400010340 fgenesh1_pg.C_Chr_6000239 estExt_fgenesh1_pg.C_Chr_50076 gwEuk.7.566.1 eugene.0600010028 fgenesh1_pg.C_Chr_15000131 fgenesh1_pg.C_Chr_10000073 ost_04_020_073 fgenesh1_pg.C_Chr_13000087 estExt_Genewise_ext.C_Chr_20472 eugene.0700010108
eugene.0100010295 e_gwEuk.2.456.1 estExt_Genewise_ext.C_Chr_210059 eugene.2000010169 ost_05_011_044 estExt_Genewise_ext.C_Chr_40696 ost_07_012_045 eugene1.1.0200012630 eugene.0200010209 gwEuk.6.443.1 gwEuk.3.282.1 eugene1.1.0200012580 e_gwEuk.2.396.1 eugene.2100010080 estExt_Genewise_ext.C_Chr_60064 e_gwEuk.8.47.1 eugene.0300010336 e_gwEuk.5.623.1 e_gwEuk.1.93.1 ost_16_005_079 e_gwEuk.4.248.1 fgenesh1_pg.C_Chr_1000098 eugene.0200010332 ost_09_005_093 eugene.0100010170
ost_10_014_097 eugene.0300010543 fgenesh1_pg.C_Chr_19000015 eugene1.1.0200012070 fgenesh1_pg.C_Chr_20000074 eugene.0200010187 ost_10_004_039 eugene.0700010259 eugene.1700010049 e_gwEuk.2.490.1 gwEuk.2.60.1 e_gwEuk.9.383.1 e_gwEuk.21.16.1 C_Chr_6000035 fgenesh1_pg.C_Chr_12000133 eugene.0200010431 eugene.0500010357 fgenesh1_pg.C_Chr_4000366 ost_14_004_006 eugene.1900010016 eugene.0800010368 ost_21_008_042 e_gwEuk.14.189.1 eugene.0300010380 eugene1.1.0200013320
gwEuk.19.103.1 fgenesh1_pm.C_Chr_7000026 ost_08_014_001 gwEuk.7.560.1 eugene.0200010043 eugene1.1.0200012520 eugene.1900010010 fgenesh1_pm.C_Chr_1000056 e_gwEuk.2.124.1 estExt_GenewiseEukaryote.C_Chr_100142 ost_21_005_054 ost_20_006_106 estExt_GenewiseEukaryote.C_Chr_140435 eugene.0800010334 e_gwEuk.19.96.1 eugene.0300010161 e_gwEuk.10.121.1 eugene.1400010265 gwEuk.7.514.1 eugene.1100010151 e_gwEuk.11.30.1 e_gwEuk.15.92.1 eugene.1600010035 ost_08_015_049 e_gwEuk.9.254.1
eugene.0800010292 eugene.0300010053 eugene.0200010323 estExt_fgenesh1_pg.C_Chr_120034 eugene1.1.0200013450 eugene.0100010515 e_gwEuk.13.288.1 e_gwEuk.6.723.1 fgenesh1_pg.C_Chr_5000241 estExt_fgenesh1_pg.C_Chr_80274 eugene.0400010462 fgenesh1_pg.C_Chr_18000005 eugene.0100010004 fgenesh1_pm.C_Chr_6000036 e_gwEuk.2.32.1 eugene.1400010223 eugene.0600010245 eugene.0200010113 eugene.0100010387 eugene.0500010368 fgenesh1_pg.C_Chr_6000144 gwEuk.18.57.1 eugene.1500010100 e_gwEuk.9.283.1 eugene.0100010258
fgenesh1_pg.C_Chr_19000060 gwEuk.16.181.1 eugene.0800010225 ost_18_001_045 eugene.0500010172 eugene.1100010193 fgenesh1_pg.C_Chr_9000063 eugene.1000010184 fgenesh1_pg.C_Chr_20000227 fgenesh1_pg.C_Chr_3000053 e_gwEuk.1.60.1 eugene.0400010326 eugene.2000010050 eugene.0700010388 e_gwEuk.10.287.1 e_gwEuk.2.57.1 eugene.2100010183 eugene.1700010070 eugene.0200010386 eugene.0400010175 eugene.1400010329 eugene.1000010360 gwEuk.4.463.1 e_gwEuk.7.461.1 eugene.0600010138
gwEuk.6.300.1 eugene.0400010465 fgenesh1_pm.C_Chr_7000092 fgenesh1_pg.C_Chr_6000074 C_Chr_9000090 fgenesh1_pg.C_Chr_4000050 eugene.0100010201 e_gwEuk.14.370.1 eugene1.1.0200013730 estExt_Genewise_ext.C_Chr_210244 eugene.0600010462 e_gwEuk.1.362.1 e_gwEuk.2.45.1 fgenesh1_pg.C_Chr_15000080 eugene1.1.0200012400 fgenesh1_pg.C_Chr_13000067 e_gwEuk.15.239.1 estExt_fgenesh1_pg.C_Chr_90297 e_gwEuk.21.139.1 e_gwEuk.20.206.1 eugene.0100010249 estExt_Genewise_ext.C_Chr_130208 eugene1.1.0200012220 e_gwEuk.14.115.1 fgenesh1_pg.C_Chr_1000128
ost_05_020_073 eugene.0200010196 eugene.0300010023 ost_10_014_078 eugene.0200010456 estExt_fgenesh1_pg.C_Chr_190003 gwEuk.15.220.1 eugene.0400010083 eugene.0800010082 gwEuk.5.355.1 ost_11_010_049 eugene.0200010210 eugene1.1.0200013525 eugene.1000010129 fgenesh1_pg.C_Chr_16000119 eugene1.1.0200012410 fgenesh1_pg.C_Chr_9000137 gwEuk.20.381.1 ost_13_011_015 e_gwEuk.6.505.1 eugene.2000010165 fgenesh1_pg.C_Chr_10000092 estExt_GenewiseEukaryote.C_Chr_130189 eugene.0500010161 estExt_fgenesh1_pg.C_Chr_40171
gwEuk.20.402.1 fgenesh1_pg.C_Chr_16000174 eugene.2000010278 fgenesh1_pm.C_Chr_13000001 C_Chr_5000079 estExt_Genewise_ext.C_Chr_10245 eugene.2000010136 eugene1.1.0200012730
